RNA processing > RNA chaperone activities > RNA chaperone (LA/IRP2)
Secale cereale, MapMan bin assignment (PLAZA 5.0)

Identifier: 16.7.3
Parent bin: RNA processing > RNA chaperone activities

Genes assigned to this bin (2):
- GWHGASIY009619
- GWHGASIY009620
